Organism: Solanum pennellii
Source: SpennelliiCyc enzyme list, placed on PMN pathways by enzyme name (computationally predicted pathway/genome database)

Reactions in order:
1. H2O + D-myo-inositol (1,4,5)-trisphosphate => D-myo-inositol (1,4)-bisphosphate + phosphate (EC 3.1.3.56)
   enzyme: Ins(1,4,5)P3 5-phosphatase, encoded by Sopen12g032490, Sopen08g003020, Sopen08g005570, Sopen08g016040, Sopen08g025770, Sopen08g025780, Sopen12g009280
2. D-myo-inositol (1,4)-bisphosphate + H2O => phosphate + 1D-myo-inositol 4-monophosphate (EC 3.1.3.57)
   enzyme: inositol 1,4-bisphosphate 1-phosphatase, encoded by Sopen02g024070, Sopen02g024090, Sopen05g034890
3. 1D-myo-inositol 4-monophosphate + H2O => myo-inositol + phosphate (EC 3.1.3.25)
   no enzyme is linked to this step in the database

Genes (10): Sopen12g032490, Sopen08g003020, Sopen08g005570, Sopen08g016040, Sopen08g025770, Sopen08g025780, Sopen12g009280, Sopen02g024070, Sopen02g024090, Sopen05g034890

Pathway name: D-myo-inositol (1,4,5)-trisphosphate degradation

Identifier: PWY-6363
Pathway class: Cyclitol Degradation
Linked pathways: myo-inositol -> 3-phosphoinositide biosynthesis -> D-myo-inositol (1,4,5)-trisphosphate biosynthesis; D-myo-inositol (1,4,5)-trisphosphate -> D-myo-inositol (1,4,5)-trisphosphate biosynthesis
Evidence in the reference record: computational

Summary (from the reference record of this pathway):
Summary from MetaCyc: D-myo-inositol (1,4,5)-trisphosphate is a secondary messenger molecule used in signal transduction and lipid signaling in eukaryotic cells. It mediates the biological response of a large number of hormones and neurotransmitters in target cells by regulating calcium release from intracellular stores. D-myo-inositol (1,4,5)-trisphosphate is synthesized by hydrolysis of phosphatidylinositol 4,5-bisphosphate (PIP2), a phospholipid that is located in the plasma membrane, by the action of phospholipase C, as described in D-myo-inositol (1,4,5)-trisphosphate biosynthesis. Once formed, the levels of D-myo-inositol (1,4,5)-trisphosphate are tightly regulated by two mechanisms. In the first mechanism, which is described in this pathway, the compound is dephosphorylated in three successive steps, via D-myo-inositol (1,4)-bisphosphate and 1D-myo-inositol 4-monophosphate [PMID 6285891, 6095097], providing myo-inositol that can be recycled to the plasma membrane as posphatidylinositol. In the second mechanism, D-myo-inositol (1,4,5)-trisphosphate is phosphorylated further to generate additional phosphoinositol compounds, many of which play key roles in various cellular processes (see D-myo-inositol (1,3,4)-trisphosphate biosynthesis).
